Pyruvate metabolism - Spiroplasma chrysopicola
KEGG pathway scr00620
Organism: Spiroplasma chrysopicola (Prokaryotes > Bacteria > Mycoplasmatota > Spiroplasma)
The steps and any description are KEGG's general ones. This genome's genes are matched to them by orthology.
Class: Metabolism > Carbohydrate metabolism

Pyruvate oxidation, pyruvate => acetyl-CoA (module M00307, complete in this genome):
1. Pyruvate + Thiamin diphosphate => 2-(alpha-Hydroxyethyl)thiamine diphosphate. Pyruvate + Thiamin diphosphate <=> 2-(alpha-Hydroxyethyl)thiamine diphosphate + CO2 (R00014, EC 1.2.4.1). Catalysed by pyruvate dehydrogenase E1 component subunit alpha: pdhA (SCHRY_v1c02750); pyruvate dehydrogenase E1 component subunit beta: pdhB (SCHRY_v1c02760).
2. 2-(alpha-Hydroxyethyl)thiamine diphosphate + Enzyme N6-(lipoyl)lysine <=> [Dihydrolipoyllysine-residue acetyltransferase] S-acetyldihydrolipoyllysine + Thiamin diphosphate (R03270, EC 1.2.4.1). Catalysed by pyruvate dehydrogenase E1 component subunit alpha: pdhA; pyruvate dehydrogenase E1 component subunit beta: pdhB.
3. [Dihydrolipoyllysine-residue acetyltransferase] S-acetyldihydrolipoyllysine <=> Acetyl-CoA + Enzyme N6-(dihydrolipoyl)lysine. Acetyl-CoA + Enzyme N6-(dihydrolipoyl)lysine <=> CoA + [Dihydrolipoyllysine-residue acetyltransferase] S-acetyldihydrolipoyllysine (R02569, EC 2.3.1.12). Catalysed by pyruvate dehydrogenase E2 component (dihydrolipoyllysine-residue acetyltransferase): pdhC (SCHRY_v1c02770).
- Alternative to steps 1-3: Pyruvate => Acetyl-CoA. Pyruvate + CoA + NAD+ <=> Acetyl-CoA + CO2 + NADH + H+ (R00209, EC 1.2.1.104). Catalysed by pyruvate dehydrogenase E1 component subunit alpha: pdhA; pyruvate dehydrogenase E1 component subunit beta: pdhB; dihydrolipoyl dehydrogenase: pdhD (SCHRY_v1c02780); pyruvate dehydrogenase E2 component (dihydrolipoyllysine-residue acetyltransferase): pdhC.
4. Enzyme N6-(dihydrolipoyl)lysine <=> Enzyme N6-(lipoyl)lysine. Enzyme N6-(dihydrolipoyl)lysine + NAD+ <=> Enzyme N6-(lipoyl)lysine + NADH + H+ (R07618, EC 1.8.1.4). Catalysed by dihydrolipoyl dehydrogenase: pdhD.

Phosphate acetyltransferase-acetate kinase pathway, acetyl-CoA => acetate (module M00579, complete in this genome):
1. Acetyl-CoA <=> Acetyl phosphate. Acetyl-CoA + Orthophosphate <=> CoA + Acetyl phosphate (R00230, EC 2.3.1.8). Catalysed by phosphate acetyltransferase: eutD (SCHRY_v1c07570).
2. Acetyl phosphate <=> Acetate. ATP + Acetate <=> ADP + Acetyl phosphate (R00315, EC 2.7.2.1). Catalysed by acetate kinase: ackA (SCHRY_v1c07560).

Further reactions:
- Phosphoenolpyruvate => Pyruvate. ATP + Pyruvate <=> ADP + Phosphoenolpyruvate (R00200, EC 2.7.1.40). Catalysed by pyruvate kinase: pyk (SCHRY_v1c06360).
- Acetyl-CoA + Formate <=> Pyruvate. Acetyl-CoA + Formate <=> CoA + Pyruvate (R00212, EC 2.3.1.54). Catalysed by formate C-acetyltransferase: pflD (SCHRY_v1c06690).
- Phosphoenolpyruvate => Pyruvate. Nucleoside triphosphate + Pyruvate <=> NDP + Phosphoenolpyruvate (R02320, EC 2.7.1.40). Catalysed by pyruvate kinase: pyk.
- (S)-Lactate <=> Pyruvate. (S)-Lactate + NAD+ <=> Pyruvate + NADH + H+ (R00703, EC 1.1.1.27). Catalysed by L-lactate dehydrogenase: ldh (SCHRY_v1c03800).
- Acetaldehyde <=> Acetyl-CoA. Acetaldehyde + CoA + NAD+ <=> Acetyl-CoA + NADH + H+ (R00228, EC 1.2.1.10). Catalysed by acetaldehyde dehydrogenase / alcohol dehydrogenase: adhE (SCHRY_v1c06700).
- Ethanol <=> Acetaldehyde. Ethanol + NAD+ <=> Acetaldehyde + NADH + H+ (R00754, EC 1.1.1.1). Catalysed by acetaldehyde dehydrogenase / alcohol dehydrogenase: adhE.
- (R)-S-Lactoylglutathione => (R)-Lactate. (R)-S-Lactoylglutathione + H2O <=> Glutathione + (R)-Lactate (R01736, EC 3.1.2.6). Catalysed by hydroxyacylglutathione hydrolase: SCHRY_v1c07050.

Modules complete in this genome:
- Phosphate acetyltransferase-acetate kinase pathway, acetyl-CoA => acetate (M00579)
- Pyruvate oxidation, pyruvate => acetyl-CoA (M00307)
